Organism: Trifolium pratense
Source: MapMan bin assignment (PLAZA 5.0)

Genes assigned to this bin (4):
TPR.G24357, TPR.G11541, TPR.G4965, TPR.G15552

MapMan bin: Protein translocation > endoplasmic reticulum > co-translational insertion system > Sec61 subcomplex > subunit beta
Identifier: 23.3.1.3.2
Parent bin: Protein translocation > endoplasmic reticulum > co-translational insertion system > Sec61 subcomplex
